Organism: Chlamydomonas reinhardtii
Source: MapMan bin assignment (MapMan 3, JGI v5.5)

Genes assigned to this bin (31):
CHLRE_01g004600v5, CHLRE_01g050600v5, CHLRE_02g081650v5, CHLRE_03g153076v5, CHLRE_03g163200v5, CHLRE_03g178050v5, CHLRE_03g196651v5, CHLRE_04g217935v5, CHLRE_04g218050v5, CHLRE_04g227350v5, CHLRE_06g291500v5, CHLRE_06g297150v5, CHLRE_07g349500v5, CHLRE_07g349950v5, CHLRE_07g349966v5, CHLRE_08g384700v5, CHLRE_09g387850v5, CHLRE_09g393284v5, CHLRE_09g409500v5, CHLRE_10g425050v5, CHLRE_10g429880v5, CHLRE_10g452550v5, CHLRE_12g500900v5, CHLRE_12g543303v5, CHLRE_13g587000v5,
CHLRE_14g632950v5, CHLRE_15g643700v5, CHLRE_16g651550v5, CHLRE_16g680050v5, CHLRE_16g694204v5, CHLRE_17g738600v5

MapMan bin: RNA > regulation of transcription > putative transcription regulator
Identifier: 27.3.67
Parent bin: RNA > regulation of transcription
